# One carbon pool by folate - Mycoplasma ovis
KEGG pathway mov00670
Organism: Mycoplasma ovis (Prokaryotes > Bacteria > Mycoplasmatota > Mycoplasma)
Genes are placed on KEGG's reference pathway by orthology. The organism may not use every step.
Only part of this genome's gene assignments is listed here.
Class: Metabolism > Metabolism of cofactors and vitamins

## Reactions
  L-Methionine => S-Adenosyl-L-methionine. Orthophosphate + Diphosphate + S-Adenosyl-L-methionine <=> ATP + L-Methionine + H2O (R00177, EC 2.5.1.6). Catalysed by S-adenosylmethionine synthetase: OVS_00865.
